YL32 (AGStecher/OMM12-Resource): long-chain fatty acid activation
Organism: Enterocloster clostridioformis
33 reactions.

1. Butanoate:CoA ligase (AMP-forming) (rxn00873_c0), EC 6.2.1.3
   ATP + CoA + Butyrate -> PPi + H+ + AMP + Butyryl-CoA  (cytosol)
   KEGG R01176; MetaNetX MNXR106852

2. Palmitate:CoA ligase (AMP-forming) (rxn00947_c0), EC 6.2.1.3
   ATP + CoA + Palmitate -> PPi + H+ + AMP + Palmitoyl-CoA  (cytosol)
   KEGG R01280; MetaNetX MNXR99153

3. FACOAL140(ISO) (rxn05247_c0), EC 6.2.1.3
   ATP + CoA + fa1 -> PPi + AMP + fa1coa  (cytosol)

4. FACOAL150(anteiso) (rxn05248_c0), EC 6.2.1.3
   ATP + CoA + fa4 -> PPi + AMP + fa4coa  (cytosol)

5. FACOAL150(ISO) (rxn05249_c0), EC 6.2.1.3
   ATP + CoA + fa3 -> PPi + AMP + fa3coa  (cytosol)

6. FACOAL160(ISO) (rxn05250_c0), EC 6.2.1.3
   ATP + CoA + fa6 -> PPi + AMP + fa6coa  (cytosol)

7. FACOAL170(anteiso) (rxn05251_c0), EC 6.2.1.3
   ATP + CoA + fa12 -> PPi + AMP + fa12coa  (cytosol)

8. FACOAL170(ISO) (rxn05252_c0), EC 6.2.1.3
   ATP + CoA + fa11 -> PPi + AMP + fa11coa  (cytosol)

9. acyl-coenzyme A ligase (rxn05736_c0), EC 6.2.1.3
   ATP + CoA + Myristic acid -> PPi + H+ + AMP + Myristoyl-CoA  (cytosol)

10. fatty-acid-CoA ligase (decanoate transport via vectoral Co-A coupling) (rxn08448_c0), EC 6.2.1.3
   ATP [cytosol] + CoA [cytosol] + H+ [extracellular space] + Decanoate [extracellular space] -> PPi [cytosol] + 2 H+ [cytosol] + AMP [cytosol] + Decanoyl-CoA [cytosol]

11. fatty-acid-CoA ligase (dodecanoate transport via vectoral Co-A coupling) (rxn08449_c0), EC 6.2.1.3
   ATP [cytosol] + CoA [cytosol] + H+ [extracellular space] + ddca [extracellular space] -> PPi [cytosol] + 2 H+ [cytosol] + AMP [cytosol] + Lauroyl-CoA [cytosol]

12. fatty-acid-CoA ligase (tetradecanoate transport via vectoral Co-A coupling) (rxn08450_c0), EC 6.2.1.3
   ATP [cytosol] + CoA [cytosol] + H+ [extracellular space] + Myristic acid [extracellular space] -> PPi [cytosol] + 2 H+ [cytosol] + AMP [cytosol] + Myristoyl-CoA [cytosol]

13. fatty-acid-CoA ligase (tetradecenoate transport via vectoral Co-A coupling) (rxn08451_c0), EC 6.2.1.3
   ATP [cytosol] + CoA [cytosol] + H+ [extracellular space] + tetradecenoate [extracellular space] -> PPi [cytosol] + H+ [cytosol] + AMP [cytosol] + Tetradecenoyl-CoA [cytosol]

14. fatty-acid-CoA ligase (hexadecanoate transport via vectoral Co-A coupling) (rxn08452_c0), EC 6.2.1.3
   ATP [cytosol] + CoA [cytosol] + H+ [extracellular space] + Palmitate [extracellular space] -> PPi [cytosol] + 2 H+ [cytosol] + AMP [cytosol] + Palmitoyl-CoA [cytosol]

15. fatty-acid-CoA ligase (hexadecenoate transport via vectoral Co-A coupling) (rxn08453_c0), EC 6.2.1.3
   ATP [cytosol] + CoA [cytosol] + H+ [extracellular space] + hexadecenoate [extracellular space] -> PPi [cytosol] + H+ [cytosol] + AMP [cytosol] + Hexadecenoyl-CoA [cytosol]

16. fatty-acid-CoA ligase (octadecanoate transport via vectoral Co-A coupling) (rxn08454_c0), EC 6.2.1.3
   ATP [cytosol] + CoA [cytosol] + H+ [extracellular space] + ocdca [extracellular space] -> PPi [cytosol] + 2 H+ [cytosol] + AMP [cytosol] + strcoa [cytosol]

17. fatty-acid-CoA ligase (octadecenoate transport via vectoral Co-A coupling) (rxn08455_c0), EC 6.2.1.3
   ATP [cytosol] + CoA [cytosol] + H+ [extracellular space] + octadecenoate [extracellular space] -> PPi [cytosol] + H+ [cytosol] + AMP [cytosol] + Octadecenoyl-CoA [cytosol]

18. fatty-acid-CoA ligase (hexanoate transport via vectoral Co-A coupling) (rxn08456_c0), EC 6.2.1.3
   ATP [cytosol] + CoA [cytosol] + H+ [extracellular space] + Hexanoate [extracellular space] -> PPi [cytosol] + 2 H+ [cytosol] + AMP [cytosol] + Hexanoyl-CoA [cytosol]

19. fatty-acid-CoA ligase (octanoate transport via vectoral Co-A coupling) (rxn08457_c0), EC 6.2.1.3
   ATP [cytosol] + CoA [cytosol] + H+ [extracellular space] + octanoate [extracellular space] -> PPi [cytosol] + 2 H+ [cytosol] + AMP [cytosol] + Octanoyl-CoA [cytosol]

20. octanoyl-CoA ligase (rxn09444_c0), EC 6.2.1.3
   ATP + CoA + octanoate -> PPi + H+ + AMP + Octanoyl-CoA  (cytosol)
   MetaNetX MNXR99205

21. fatty-acid--CoA ligase (octadecynoate) (rxn09447_c0), EC 6.2.1.3
   ATP + CoA + octadecynoate -> PPi + AMP + Octadecynoyl-CoA  (cytosol)

22. acyl-coenzyme A ligase (rxn09449_c0), EC 6.2.1.3
   ATP + CoA + ocdca -> PPi + H+ + AMP + strcoa  (cytosol)
   MetaNetX MNXR99164

23. acyl-coenzyme A ligase (rxn09452_c0), EC 6.2.1.3
   ATP + CoA + ddca -> PPi + H+ + AMP + Lauroyl-CoA  (cytosol)
   MetaNetX MNXR120051

24. fatty-acid--CoA ligase (decanoate), peroxisomal (rxn09453_c0), EC 6.2.1.3
   ATP + CoA + Decanoate -> PPi + H+ + AMP + Decanoyl-CoA  (cytosol)
   MetaNetX MNXR118203

25. fatty-acid--CoA ligase (Iso-C16:1) (rxn10019_c0), EC 6.2.1.3
   ATP + CoA + Fatty acid (Iso-C16:1) <-> PPi + H+ + AMP + Iso-C16:1 CoA  (cytosol)

26. fatty-acid--CoA ligase (anteiso-C17:1) (rxn10020_c0), EC 6.2.1.3
   ATP + CoA + Fatty acid (Anteiso-C17:1) <-> PPi + H+ + AMP + Anteiso-C17:1 CoA  (cytosol)

27. fatty-acid--CoA ligase (Iso-C17:1) (rxn10021_c0), EC 6.2.1.3
   ATP + CoA + Fatty acid (Iso-C17:1) <-> PPi + H+ + AMP + Iso-C17:1 CoA  (cytosol)

28. fatty-acid--CoA ligase (Iso-C14:0) (rxn10404_c0), EC 6.2.1.3
   ATP + CoA + fa1 -> PPi + AMP + Iso-C14:0 CoA  (cytosol)

29. fatty-acid--CoA ligase (anteiso-C15:0) (rxn10405_c0), EC 6.2.1.3
   ATP + CoA + fa4 -> PPi + AMP + Anteiso-C15:0 CoA  (cytosol)

30. fatty-acid--CoA ligase (Iso-C15:0) (rxn10406_c0), EC 6.2.1.3
   ATP + CoA + fa3 -> PPi + AMP + Iso-C15:0 CoA  (cytosol)

31. fatty-acid--CoA ligase (Iso-C16:0) (rxn10407_c0), EC 6.2.1.3
   ATP + CoA + fa6 -> PPi + AMP + Iso-C16:0 CoA  (cytosol)

32. fatty-acid--CoA ligase (Iso-C17:0) (rxn10409_c0), EC 6.2.1.3
   ATP + CoA + fa11 -> PPi + AMP + Iso-C17:0 CoA  (cytosol)

33. acyl coa transferase (c18:1(c9)) (rxn12282_c0), EC 6.2.1.3
   ATP + CoA + Oleate -> PPi + H+ + AMP + cis-octadec-9-enoyl-coa  (cytosol)
   MetaNetX MNXR122919